Organism: Balneicella halophila. Proteins placed by automatic annotation (unreviewed entries).

Sub-pathway: D-glyceraldehyde 3-phosphate and glycerone phosphate from D-glucose
Step 2 of 4: glucose-6-phosphate isomerase (EC 5.3.1.9). Genes: pgi (C7377_0855, A0A7L4UST9)
  alpha-D-glucose 6-phosphate = beta-D-fructose 6-phosphate [RHEA:11816]
Step 3 of 4: 6-phosphofructokinase (EC 2.7.1.11). Genes: pfkA (C7377_1205, A0A7L4UPC1), pfkA (C7377_0412, A0A7L4UQT8)
  beta-D-fructose 6-phosphate + ATP = beta-D-fructose 1,6-bisphosphate + ADP + H(+) [RHEA:16109]
Step 4 of 4: fructose-bisphosphate aldolase (EC 4.1.2.13). Genes: C7377_0674 (A0A7L4URJ1)
  beta-D-fructose 1,6-bisphosphate = D-glyceraldehyde 3-phosphate + dihydroxyacetone phosphate [RHEA:14729]

Sub-pathway: D-glyceraldehyde 3-phosphate from glycerone phosphate
Step 1 of 1: triose-phosphate isomerase (EC 5.3.1.1). Genes: tpiA (C7377_0874, A0A7L4USA5)
  D-glyceraldehyde 3-phosphate = dihydroxyacetone phosphate [RHEA:18585]

Sub-pathway: pyruvate from D-glyceraldehyde 3-phosphate
Step 2 of 5: phosphoglycerate kinase (EC 2.7.2.3). Genes: pgk (C7377_1085, A0A7L4UR43)
  (2R)-3-phosphoglycerate + ATP = (2R)-3-phospho-glyceroyl phosphate + ADP [RHEA:14801]
Step 3 of 5: phosphoglycerate mutase (2,3-diphosphoglycerate-dependent) (EC 5.4.2.11); phosphoglycerate mutase (2,3-diphosphoglycerate-independent) (EC 5.4.2.12). Genes: gpmA (C7377_0585, A0A7L4UR84)
  (2R)-2-phosphoglycerate = (2R)-3-phosphoglycerate [RHEA:15901]
Step 4 of 5: phosphopyruvate hydratase (EC 4.2.1.11). Genes: eno (C7377_0733, A0A7L4URY4)
  (2R)-2-phosphoglycerate = phosphoenolpyruvate + H2O [RHEA:10164]
Step 5 of 5: pyruvate kinase (EC 2.7.1.40). Genes: C7377_0087 (A0A7L4UQT4)
  pyruvate + ATP = phosphoenolpyruvate + ADP + H(+) [RHEA:18157]

Pathway: glycolysis (carbohydrate degradation) in Balneicella halophila.
